Organism: Helicobacter japonicus. Proteins placed by automatic annotation (unreviewed entries).

Member: acyl phosphate:glycerol-3-phosphate acyltransferase (EC 2.3.1.275). Genes: plsY (LS65_001415, A0A4U8TS04)
  an acyl phosphate + sn-glycerol 3-phosphate = a 1-acyl-sn-glycero-3-phosphate + phosphate [RHEA:34075]
Member: phosphate acyltransferase (EC 2.3.1.274). Genes: plsX (LS65_006465, A0A4U8TLA8)
  a fatty acyl-[ACP] + phosphate = an acyl phosphate + holo-[ACP] [RHEA:42292]

Pathway: phospholipid metabolism (lipid metabolism) in Helicobacter japonicus.
